Isoprenoid biosynthesis in Actinocatenispora sera NBRC 101916

Genome GCF_018324685.1 (Actinomycetota); 12 of 18 orthologous groups present.

- GlpA, Glycerol-3-phosphate dehydrogenase (COG0578; EC 1.1.5.3): Asera_RS02055 (WP_084132552.1, 569 aa), Asera_RS25685 (WP_051802265.1, 524 aa)
- GpsA, Glycerol-3-phosphate dehydrogenase (COG0240; EC 1.1.1.94): Asera_RS26170 (WP_030448152.1, 334 aa)
- DAK1, Dihydroxyacetone kinase (COG2376; EC 2.7.1.29;EC 2.7.1.121): Asera_RS23390 (WP_051802502.1, 210 aa), Asera_RS23395 (WP_030447346.1, 334 aa)
- Idi, Isopentenyldiphosphate isomerase (COG1443; EC 5.3.3.2): Asera_RS07915 (WP_030447766.1, 180 aa)
- LldD, Isopentenyl-diphosphate delta-isomerase (COG1304; EC 5.3.3.2): Asera_RS04835 (WP_244843742.1, 417 aa), Asera_RS23800 (WP_035297356.1, 345 aa), Asera_RS26005 (WP_030448119.1, 347 aa)
- Dxr, 1-deoxy-D-xylulose 5-phosphate reductoisomerase (COG0743; EC 1.1.1.267): Asera_RS25655 (WP_030446437.1, 397 aa)
- IspA, Geranylgeranyl pyrophosphate synthase (COG0142; EC 2.5.1.10): Asera_RS01645 (WP_051803102.1, 375 aa), Asera_RS09895 (WP_280529721.1, 345 aa), Asera_RS11785 (WP_030449153.1, 349 aa), Asera_RS13770 (WP_051803030.1, 368 aa), Asera_RS16990 (WP_030449806.1, 676 aa), Asera_RS16995 (WP_051803077.1, 317 aa), Asera_RS25185 (WP_035296678.1, 358 aa)
- IspD, 2-C-methyl-D-erythritol 4-phosphate cytidylyltransferase (COG1211; EC 2.7.7.60): Asera_RS09400 (WP_157034834.1, 243 aa)
- IspE, 4-diphosphocytidyl-2-C-methyl-D-erythritol 2-phosphate synthase (COG1947; EC 2.7.1.148): Asera_RS01280 (WP_030444797.1, 331 aa)
- IspF, 2-C-methyl-D-erythritol 2,4-cyclodiphosphate synthase (COG0245; EC 4.6.1.12): Asera_RS09405 (WP_030446563.1, 158 aa)
- IspG, 4-hydroxy-3-methylbut-2-enyl diphosphate synthase IspG/GcpE (COG0821; EC 1.17.7.1;EC 1.17.7.3): Asera_RS25645 (WP_030446435.1, 388 aa)
- IspH, 4-Hydroxy-3-methylbut-2-enyl diphosphate reductase IspH (COG0761; EC 1.17.7.4): Asera_RS00605 (WP_030444925.1, 320 aa)
Not found in this genome: GldA (COG0371), PksG (COG3425), HMG1 (COG1257), ERG12 (COG1577), ERG8 (COG3890), MVD1 (COG3407)
